5-phospho-alpha-D-ribose 1-diphosphate biosynthesis in Leptospira wolbachii serovar Codice str. CDC

Class: Metabolic intermediate biosynthesis. Proteins placed by automatic annotation (unreviewed entries).

Sub-pathway: 5-phospho-alpha-D-ribose 1-diphosphate from D-ribose 5-phosphate (route I)
Step 1 of 1: ribose-phosphate diphosphokinase (EC 2.7.6.1). Genes: prs (LEP1GSC195_3075, R9A2A6)
  D-ribose 5-phosphate + ATP = 5-phospho-alpha-D-ribose 1-diphosphate + AMP + H(+) [RHEA:15609]
